One subsystem of 1755241.3 (emmamglass/ProbioticsAndWomensHealth), a genome-scale metabolic model of Anaerococcus nagyae: 13 reactions and 18 genes.
The model file names no subsystems; reactions are grouped by the subsystem or pathway that their identifiers have in BiGG, VMH, KEGG or MetaCyc, so a group may be only a fragment of its pathway.
Identifiers like apr:Apre_0218 are KEGG genes, often of other species, which seem to stand in for this genome's matching genes.

- TRHL + Protein N-pros-phosphohistidine ⇌ Trehalose 6-phosphate + Protein histidine in the cytosol. rxn11965 (EC 2.7.1.69), encoded by apr:Apre_0218 or apr:Apre_0473.
- H2O + Trehalose 6-phosphate ⇌ ALPHA-D-GLUCOSE + 6-O-phosphonato-alpha-D-glucopyranose in the cytosol. Alpha,Alpha-Trehalose-6-Phosphate Phosphoglucohydrolase (EC 3.2.1.122), encoded by apr:Apre_0474 or apr:Apre_0454.
- Sucrose + H2O ⇌ FRUCTOSE + ALPHA-D-GLUCOSE in the cytosol. R06088 (EC 3.2.1.20, 3.2.1.26, 3.2.1.48), encoded by apr:Apre_0794 or phe:Phep_2708 or rgn:RGna_14990.
- H2O + Maltose ⇌ 2 ALPHA-D-GLUCOSE in the cytosol. maltose glucohydrolase (EC 3.2.1.20), encoded by phe:Phep_2708 or rgn:RGna_14990.
- H2O + maltose-6-phosphate ⇌ ALPHA-D-GLUCOSE + 6-O-phosphonato-alpha-D-glucopyranose in the cytosol. Maltose-6'-phosphate 6-phosphoglucohydrolase (EC 3.2.1.122), encoded by apr:Apre_0454.
- ATP + FRUCTOSE ⇌ ADP + H+ + 6-O-phosphonato-beta-D-fructofuranose in the cytosol. Hexokinase (EC 2.7.1.1, 2.7.1.4), encoded by apr:Apre_0154.
- Maltose + Protein N-pros-phosphohistidine ⇌ maltose-6-phosphate + Protein histidine in the cytosol. Protein-N(pai)-phosphohistidine:sugar N(pai)-phosphotransferase (EC 2.7.1.69), encoded by apr:Apre_0218 or apr:Apre_0453.
- beta-D-Glucose 1-phosphate ⇌ beta-D-Glucose 6-phosphate in the cytosol. beta-D-Glucose 1-phosphate 1,6-phosphomutase (EC 5.4.2.6), encoded by eft:M395_08955 or aarg:Aargi30884_05980.
- Glucose-1-phosphate + Amylose ⇌ Starch + Phosphate in the cytosol. 1,4-alpha-D-Glucan:orthophosphate alpha-D-glucosyltransferase (EC 2.4.1.1), encoded by apr:Apre_0414 or apr:Apre_0871 or apr:Apre_0872 or apr:Apre_0413.
- 6-Phosphosucrose + H2O ⇌ D-glucose-6-phosphate + D-Fructose in the cytosol. Beta-Fructofuranosidase (EC 3.2.1.26), encoded by apr:Apre_0794.
- ATP + Glucose-1-phosphate → ADPglucose + PPi in the cytosol. Adenosine Diphosphate Glucose Pyrophosphorylase (EC 2.7.7.27), encoded by apr:Apre_0868 or apr:Apre_0869.
- D-Glucoside + H2O ⇌ ROH + D-Glucose in the cytosol. D-Glucoside glucohydrolase (EC 3.2.1.21), encoded by noa:BKM31_32915.
- CELB + H2O ⇌ 2 beta-D-Glucose in the cytosol. Cellobiose Glucohydrolase (EC 3.2.1.21), encoded by noa:BKM31_32915.

Genes: apr:Apre_0218, apr:Apre_0473, apr:Apre_0453, eft:M395_08955, aarg:Aargi30884_05980, apr:Apre_0474, apr:Apre_0454, apr:Apre_0414, apr:Apre_0871, apr:Apre_0872, apr:Apre_0413, apr:Apre_0794, phe:Phep_2708, rgn:RGna_14990, apr:Apre_0868, apr:Apre_0869, noa:BKM31_32915, apr:Apre_0154

Subsystem: Starch and sucrose metabolism